Ubiquinone biosynthesis in Echinostoma caproni

Class: Cofactor biosynthesis. Proteins placed by automatic annotation (unreviewed entries).

Member: 2-methoxy-6-polyprenyl-1,4-benzoquinol methylase (EC 2.1.1.201). Genes: ECPE_LOCUS9766 (A0A183AS31)
  a 2-methoxy-6-(all-trans-polyprenyl)benzene-1,4-diol + S-adenosyl-L-methionine = a 5-methoxy-2-methyl-3-(all-trans-polyprenyl)benzene-1,4-diol + S-adenosyl-L-homocysteine + H(+) [RHEA:28286]
Member: 4-hydroxy-3-methoxy-5-polyprenylbenzoate decarboxylase (EC 4.1.1.130). Genes: ECPE_LOCUS16634 (A0A183BBP9)
  a 4-hydroxy-3-methoxy-5-(all-trans-polyprenyl)benzoate + H(+) = a 2-methoxy-6-(all-trans-polyprenyl)phenol + CO2 [RHEA:81179]
Other members. Genes: ECPE_LOCUS13809 (A0A183B3M4)
